A KEGG organism pathway
Organism: Halobacillus shinanisalinarum (Prokaryotes > Bacteria > Bacilli > Halobacillus)
The steps and any description are KEGG's general ones. This genome's genes are matched to them by orthology.

Interactions and regulation (reference wiring, genes placed by orthology):
MUO14_02225 [iscS]/MUO14_04015 [iscS]/MUO14_05985 [iscS] activates MUO14_03270 [TST].
MUO14_02225 [iscS]/MUO14_04015 [iscS]/MUO14_05985 [iscS] activates MUO14_02915 [tusA]/MUO14_13130 [tusA].
moaD activates MUO14_20775 [MOCS2B].
thiS activates MUO14_14050 [thiF].

Genes:
MUO14_02225: cysteine desulfurase [K04487; EC 2.8.1.7]
MUO14_04015: cysteine desulfurase [K04487; EC 2.8.1.7]
MUO14_05985: IscS subfamily cysteine desulfurase [K04487; EC 2.8.1.7]
MUO14_03270: hypothetical protein [K01011; EC 2.8.1.1, 2.8.1.2]
MUO14_02915: sulfurtransferase TusA family protein [K04085; EC 2.8.1.-]
MUO14_13130: sulfurtransferase TusA family protein [K04085; EC 2.8.1.-]
MUO14_20775: molybdenum cofactor biosynthesis protein MoaE [K03635; EC 2.8.1.12]
moaA (MUO14_21740): GTP 3',8-cyclase MoaA [K03639; EC 4.1.99.22]
moaD (MUO14_20780): molybdopterin converting factor subunit 1 [K03636]
moaC (MUO14_14960): cyclic pyranopterin monophosphate synthase MoaC [K03637; EC 4.6.1.17]
MUO14_03980: molybdenum cofactor biosynthesis protein MoaB [K03638; EC 2.7.7.75]
thiS (MUO14_13775): sulfur carrier protein ThiS [K03154]
thiS (MUO14_15270): sulfur carrier protein ThiS [K03154]
MUO14_14050: MoeB/ThiF family adenylyltransferase [K03148; EC 2.7.7.73]

The pathway described above: Sulfur relay system - Halobacillus shinanisalinarum
KEGG pathway hshi04122
Class: Genetic Information Processing > Folding, sorting and degradation
